A KEGG organism pathway
Organism: Orrella dioscoreae (Prokaryotes > Bacteria > Betaproteobacteria > Orrella)
Projected from a reference pathway through KEGG orthologs, so not all of it need apply to this organism.

## Genes
ODI_R2363: serine O-acetyltransferase [K00640; EC 2.3.1.30]
ODI_R2681: serine O-acetyltransferase [K00640; EC 2.3.1.30]
ODI_R3712: beta-1,4-mannosyltransferase [K13658; EC 2.4.1.251]
ODI_R2618: alginate O-acetyltransferase complex protein AlgI [K19294]
ODI_R2619: alginate O-acetyltransferase complex protein AlgJ [K19295]
ODI_R2617: alginate O-acetyltransferase complex protein AlgF [K19296]

Name of this pathway: Exopolysaccharide biosynthesis - Orrella dioscoreae
KEGG pathway odi00543
Class: Metabolism > Glycan biosynthesis and metabolism

Extracellular polysaccharides or exopolysaccharides (EPS) are diverse macromolecules synthesized by microorganisms and secreted into the surrounding environment. Major parts of biofilms for bacterial communities are formed by exopolysaccharides, such as colonic acid, alginate, Psl polysaccharide, poly-N-acetyl-glucosamine and vibrio polysaccharide. Other examples of EPSs include amylovoran and stewartan in plant-pathogenic bacteria, as well as industrially used xanthan.
